Molybdopterin biosynthesis in Luteibacter yeojuensis

Class: Cofactor biosynthesis. Proteins placed by automatic annotation (unreviewed entries).

Member: molybdopterin synthase (EC 2.8.1.12). Genes: VI08_06085 (A0A0F3KYB5), HBF32_15800 (A0A7X5TRJ1)
  2 [molybdopterin-synthase sulfur-carrier protein]-C-terminal-Gly-aminoethanethioate + cyclic pyranopterin phosphate + H2O = molybdopterin + 2 [molybdopterin-synthase sulfur-carrier protein]-C-terminal Gly-Gly + 2 H(+) [RHEA:26333]
Member: molybdopterin molybdotransferase (EC 2.10.1.1). Genes: VI08_06095 (A0A0F3KY51), VI08_00065 (A0A0F3L215), HBF32_10905 (A0A7X5QV29), HBF32_15790 (A0A7X5TRY8)
  adenylyl-molybdopterin + molybdate = Mo-molybdopterin + AMP + H(+) [RHEA:35047]
Member: GTP 3',8-cyclase (EC 4.1.99.22). Genes: VI08_06075 (A0A0F3KY10), moaA (HBF32_15810, A0A7X5QX20)
  GTP + AH2 + S-adenosyl-L-methionine = (8S)-3',8-cyclo-7,8-dihydroguanosine 5'-triphosphate + 5'-deoxyadenosine + L-methionine + A + H(+) [RHEA:49576]
Other members. Genes: VI08_06090 (A0A0F3KYY1), HBF32_15795 (A0A7X5TRL0)
